Organism: Metarhizium acridum CQMa 102. Proteins placed by automatic annotation (unreviewed entries).

Sub-pathway: FMN from riboflavin (ATP route)
Step 1 of 1: riboflavin kinase (EC 2.7.1.26). Genes: MAC_01445 (E9DV55), MAC_03514 (E9E0W6)
  riboflavin + ATP = FMN + ADP + H(+) [RHEA:14357]

Pathway: FMN biosynthesis (cofactor biosynthesis) in Metarhizium acridum CQMa 102.
